A KEGG organism pathway
Organism: Rhodococcus ruber (Prokaryotes > Bacteria > Actinomycetota > Rhodococcus)
Derived from the reference map by orthology, which does not show that the pathway is active here.

Reactions:
L-Glutamate => gamma-L-Glutamyl-L-cysteine. ATP + L-Glutamate + L-Cysteine <=> ADP + Orthophosphate + gamma-L-Glutamyl-L-cysteine (R00894, EC 6.3.2.2). Catalysed by glutamate---cysteine ligase: egtA (CS378_22360); glutamate---cysteine ligase / carboxylate-amine ligase: CS378_02505, CS378_09505, CS378_13225, CS378_21450.
5-Oxoproline => L-Glutamate. ATP + 5-Oxoproline + 2 H2O <=> ADP + Orthophosphate + L-Glutamate (R00251, EC 3.5.2.9). Catalysed by 5-oxoprolinase (ATP-hydrolysing): CS378_19340.
Glutathione => Glutathione disulfide. Hydrogen peroxide + 2 Glutathione <=> Glutathione disulfide + 2 H2O (R00274, EC 1.11.1.9). Catalysed by glutathione peroxidase: CS378_20555.
Glutathione => Cys-Gly + L-Glutamate. Glutathione + H2O <=> Cys-Gly + L-Glutamate (R00494, EC 3.4.19.13). Catalysed by gamma-glutamyltranspeptidase / glutathione hydrolase: ggt (CS378_15370).
Cys-Gly => Glycine + L-Cysteine. Cys-Gly + H2O <=> L-Cysteine + Glycine (R00899, EC 3.4.11.1, 3.4.11.2). Catalysed by leucyl aminopeptidase: CS378_05275; aminopeptidase N: pepN (CS378_00615), pepN (CS378_04560).
Glutathione + L-Amino acid => (5-L-Glutamyl)-L-amino acid + Cys-Gly. Glutathione + L-Amino acid <=> Cys-Gly + (5-L-Glutamyl)-L-amino acid (R01262, EC 2.3.2.2). Catalysed by gamma-glutamyltranspeptidase / glutathione hydrolase: ggt.
R-S-Glutathione => R-S-Cysteinylglycine + L-Glutamate. R-S-Glutathione + H2O <=> R-S-Cysteinylglycine + L-Glutamate (R03916, EC 2.3.2.2). Catalysed by gamma-glutamyltranspeptidase / glutathione hydrolase: ggt.
R-S-Cysteinylglycine => S-Substituted L-cysteine + Glycine. R-S-Cysteinylglycine + H2O <=> S-Substituted L-cysteine + Glycine (R04951, EC 3.4.11.1, 3.4.11.2). Catalysed by leucyl aminopeptidase: CS378_05275; aminopeptidase N: pepN.
NADP+ => NADPH. Isocitrate + NADP+ <=> 2-Oxoglutarate + CO2 + NADPH + H+ (R00267, EC 1.1.1.42). Catalysed by isocitrate dehydrogenase: CS378_07235.
NADP+ => NADPH. 6-Phospho-D-gluconate + NADP+ <=> D-Ribulose 5-phosphate + CO2 + NADPH + H+ (R01528, EC 1.1.1.44). Catalysed by 6-phosphogluconate dehydrogenase: CS378_03730.
NADP+ => NADPH. beta-D-Glucose 6-phosphate + NADP+ <=> D-Glucono-1,5-lactone 6-phosphate + NADPH + H+ (R02736, EC 1.1.1.363, 1.1.1.49). Catalysed by glucose-6-phosphate 1-dehydrogenase: CS378_03015, zwf (CS378_14965).

The pathway described above: Glutathione metabolism - Rhodococcus ruber
KEGG pathway rrz00480
Class: Metabolism > Metabolism of other amino acids
